Membrane Lipid Metabolism in Dysgonomonas gadei ATCC BAA 286
Subsystem of EMBL GEMs Dysgonomonas gadei ATCC BAA 286, a genome-scale metabolic model of Dysgonomonas gadei ATCC BAA 286. It holds 21 reactions and 10 genes.
The model file names no subsystems; reactions are grouped by the subsystem or pathway that their identifiers have in BiGG, VMH, KEGG or MetaCyc, so a group may be only a fragment of its pathway.

reaction | equation | compartment | EC | gene rule | PMID
Acetyl-CoA acyltransferase (hexadecanoyl-CoA), (r) | 3-Oxooctadecanoyl-CoA + Coenzyme A ⇌ Acetyl-CoA + Palmitoyl-CoA (n-C16:0CoA) | cytosol | - | - | -
Acetyl-CoA C-acyltransferase (hexanoyl-CoA) (r) | Acetyl-CoA + Hexanoyl-CoA (n-C6:0CoA) ⇌ 3-Oxooctanoyl-CoA + Coenzyme A | cytosol | 2.3.1.9 | - | -
3-hydroxyacyl-CoA dehydrogenase (3-oxooctanoyl-CoA) | 3-Oxooctanoyl-CoA + H+ + Nicotinamide adenine dinucleotide - reduced ⇌ (S)-3-Hydroxyoctanoyl-CoA + Nicotinamide adenine dinucleotide | cytosol | 1.1.1.35 | WP_006800104.1 | -
Acetyl-CoA C-acyltransferase (octanoyl-CoA) (r) | Acetyl-CoA + Octanoyl-CoA (n-C8:0CoA) ⇌ 3-Oxodecanoyl-CoA + Coenzyme A | cytosol | 2.3.1.9 | - | -
3-hydroxyacyl-CoA dehydrogenase (3-oxodecanoyl-CoA) | 3-Oxodecanoyl-CoA + H+ + Nicotinamide adenine dinucleotide - reduced ⇌ (S)-3-Hydroxydecanoyl-CoA + Nicotinamide adenine dinucleotide | cytosol | 1.1.1.35 | WP_006800104.1 | -
Acetyl-CoA C-acyltransferase (dodecanoyl-CoA) (r) | Acetyl-CoA + Dodecanoyl-CoA (n-C12:0CoA) ⇌ 3-Oxotetradecanoyl-CoA + Coenzyme A | cytosol | 2.3.1.9 | - | -
3-hydroxyacyl-CoA dehydrogenase (3-oxotetradecanoyl-CoA) | 3-Oxotetradecanoyl-CoA + H+ + Nicotinamide adenine dinucleotide - reduced ⇌ (S)-3-Hydroxytetradecanoyl-CoA + Nicotinamide adenine dinucleotide | cytosol | 1.1.1.35 | WP_006800104.1 | -
Acetyl-CoA carboxylase | Acetyl-CoA + ATP + Bicarbonate → ADP + H+ + Malonyl-CoA + Phosphate | cytosol | 6.4.1.2 | - | -
Malonyl-CoA-ACP transacylase | Acyl carrier protein + Malonyl-CoA ⇌ Coenzyme A + Malonyl-[acyl-carrier protein] | cytosol | 2.3.1.86 | WP_006797705.1 | -
Beta-ketoacyl-ACP synthase | Acetyl-ACP + H+ + Malonyl-[acyl-carrier protein] → Acyl carrier protein + Acetoacetyl-ACP + CO2 | cytosol | 2.3.1.86 | WP_006798556.1 or WP_006798851.1 or WP_006801501.1 or WP_006801509.1 or WP_044216848.1 | -
Acetyl-CoA ACP transacylase | Acyl carrier protein + Acetyl-CoA ⇌ Acetyl-ACP + Coenzyme A | cytosol | 2.3.1.86 | WP_006798556.1 or WP_006798851.1 or WP_006799446.1 or WP_006801501.1 or WP_006801509.1 or (WP_006798850.1 and WP_006799446.1) | -
Beta-ketoacyl-ACP synthase (2) | Acetyl-CoA + H+ + Malonyl-[acyl-carrier protein] → Acetoacetyl-ACP + CO2 + Coenzyme A | cytosol | 2.3.1.180 | WP_006798556.1 or WP_006798851.1 or WP_006799446.1 or WP_006801501.1 | -
3-hydroxy-myristoyl-ACP synthesis | Dodecanoyl-ACP (n-C12:0ACP) + 2 H+ + Malonyl-[acyl-carrier protein] + Nicotinamide adenine dinucleotide phosphate - reduced → (R)-3-Hydroxytetradecanoyl-[acyl-carrier protein] + Acyl carrier protein + CO2 + Nicotinamide adenine dinucleotide phosphate | cytosol | - | (WP_006798851.1 and WP_006801510.1) or (WP_006801509.1 and WP_006801510.1) | -
Malonyl-ACP decarboxylase | H+ + Malonyl-[acyl-carrier protein] → Acetyl-ACP + CO2 | cytosol | 4.1.1.87 | WP_006798556.1 or WP_006798851.1 or WP_006801501.1 or WP_006801509.1 | -
3-cis-2-trans-enoyl-CoA isomerase | Octadecenoyl-CoA (n-C18:1CoA) ⇌ Trans-Octadec-2-enoyl-CoA | cytosol | 5.3.3.8 | - | -
3-hydroxyacyl-CoA dehydratase (3-hydroxyoctadecanoyl-CoA) | (S)-3-Hydroxyoctadecanoyl-CoA ⇌ H2O + Trans-Octadec-2-enoyl-CoA | cytosol | 4.2.1.134 | - | -
3-hydroxyacyl-CoA dehydrogenase (acetoacetyl-CoA) | Acetoacetyl-CoA + H+ + Nicotinamide adenine dinucleotide - reduced ⇌ (S)-3-Hydroxybutanoyl-CoA + Nicotinamide adenine dinucleotide | cytosol | 1.1.1.35 | WP_006800104.1 | -
3-hydroxyacyl-CoA dehydrogenase (3-oxohexanoyl-CoA) | 3-Oxohexanoyl-CoA + H+ + Nicotinamide adenine dinucleotide - reduced ⇌ (S)-3-Hydroxyhexanoyl-CoA + Nicotinamide adenine dinucleotide | cytosol | 1.1.1.35 | WP_006800104.1 | -
3-hydroxyacyl-CoA dehydrogenase (3-oxododecanoyl-CoA) | 3-Oxododecanoyl-CoA + H+ + Nicotinamide adenine dinucleotide - reduced ⇌ (S)-3-Hydroxydodecanoyl-CoA + Nicotinamide adenine dinucleotide | cytosol | 1.1.1.35 | WP_006800104.1 | -
3-hydroxyacyl-CoA dehydrogenase (3-oxohexadecanoyl-CoA) | 3-Oxohexadecanoyl-CoA + H+ + Nicotinamide adenine dinucleotide - reduced ⇌ (S)-3-Hydroxyhexadecanoyl-CoA + Nicotinamide adenine dinucleotide | cytosol | 1.1.1.35 | WP_006800104.1 | -
3-hydroxyacyl-CoA dehydrogenase (3-oxooctadecanoyl-CoA), peroxisomal | 3-Oxooctadecanoyl-CoA + H+ + Nicotinamide adenine dinucleotide - reduced ⇌ (S)-3-Hydroxyoctadecanoyl-CoA + Nicotinamide adenine dinucleotide | cytosol | 1.1.1.35 | WP_006800104.1 | -